# Homologous recombination - Kaustia mangrovi
KEGG pathway kmn03440
Organism: Kaustia mangrovi (Prokaryotes > Bacteria > Alphaproteobacteria > Kaustia)
Derived from the reference map by orthology, which does not show that the pathway is active here.
Class: Genetic Information Processing > Replication and repair

Homologous recombination (HR) is essential for the accurate repair of DNA double-strand breaks (DSBs), potentially lethal lesions. HR takes place in the late S-G2 phase of the cell cycle and involves the generation of a single-stranded region of DNA, followed by strand invasion, formation of a Holliday junction, DNA synthesis using the intact strand as a template, branch migration and resolution. It is investigated that RecA/Rad51 family proteins play a central role. The breast cancer susceptibility protein Brca2 and the RecQ helicase BLM (Bloom syndrome mutated) are tumor suppressors that maintain genome integrity, at least in part, through HR.

## Genes
  recJ (HW532_03050): single-stranded-DNA-specific exonuclease RecJ [K07462; EC 3.1.-.-]
  HW532_02345: single-stranded DNA-binding protein [K03111]
  recF (HW532_12205): DNA replication/repair protein RecF [K03629]
  recO (HW532_03080): DNA repair protein RecO [K03584]
  recR (HW532_14805): recombination protein RecR [K06187]
  recA (HW532_21810): recombinase RecA [K03553]
  polA (HW532_14565): DNA polymerase I [K02335; EC 2.7.7.7]
  ruvA (HW532_15340): Holliday junction branch migration protein RuvA [K03550]
  ruvB (HW532_15345): Holliday junction branch migration DNA helicase RuvB [K03551; EC 5.6.2.4]
  ruvC (HW532_15335): crossover junction endodeoxyribonuclease RuvC [K01159; EC 3.1.21.10]
  recG (HW532_02230): ATP-dependent DNA helicase RecG [K03655; EC 5.6.2.4]
  dnaE (HW532_01195): DNA polymerase III subunit alpha [K02337; EC 2.7.7.7]
  HW532_12200: DNA polymerase III subunit beta [K02338; EC 2.7.7.7]
  HW532_14815: DNA polymerase III subunit gamma/tau [K02343; EC 2.7.7.7]
  HW532_11975: DNA polymerase III subunit delta [K02340; EC 2.7.7.7]
  HW532_01790: DNA polymerase III subunit delta' [K02341; EC 2.7.7.7]
  dnaQ (HW532_12045): DNA polymerase III subunit epsilon [K02342; EC 2.7.7.7]
  HW532_19645: DNA polymerase III subunit chi [K02339; EC 2.7.7.7]
